A KEGG organism pathway
Organism: Empidonax traillii (willow flycatcher) (Eukaryotes > Animals > Birds > Passeriformes)
Genes are placed on KEGG's reference pathway by orthology. The organism may not use every step.

[Genes]
  MCM5 (114055440): DNA replication licensing factor MCM5 [K02209; EC 5.6.2.3]
  MCM4 (114060613): DNA replication licensing factor MCM4 [K02212; EC 5.6.2.3]
  POLA1 (114057648): DNA polymerase alpha subunit A [K02320; EC 2.7.7.7]
  POLE (114063228): DNA polymerase epsilon subunit 1 [K02324; EC 2.7.7.7]
  POLE2 (114069217): DNA polymerase epsilon subunit 2 [K02325; EC 2.7.7.7]
  POLE3 (114069910): DNA polymerase epsilon subunit 3 [K02326; EC 2.7.7.7]
  POLD2 (114070466): DNA polymerase delta subunit 2 [K02328]
  MCM2 (114056982): DNA replication licensing factor MCM2 [K02540; EC 5.6.2.3]
  MCM3 (114070767): DNA replication licensing factor MCM3 [K02541; EC 5.6.2.3]
  MCM6 (114057687): DNA replication licensing factor MCM6 [K02542; EC 5.6.2.3]
  PRIM1 (114071127): DNA primase small subunit [K02684; EC 2.7.7.102]
  PRIM2 (114059805): DNA primase large subunit [K02685]
  RNASEH1 (114063747): ribonuclease HI [K03469; EC 3.1.26.4]
  POLD3 (114069804): DNA polymerase delta subunit 3 [K03504]
  POLE4 (114070557): DNA polymerase epsilon subunit 4 [K03506; EC 2.7.7.7]
  FEN1 (114063367): flap endonuclease-1 [K04799; EC 3.1.-.-]
  114072510: LOW QUALITY PROTEIN: proliferating cell nuclear antigen-like [K04802]
  RPA1 (114060483): replication factor A1 [K07466]
  RPA3 (114073179): replication factor A3 [K10740]
  DNA2 (114066281): DNA replication ATP-dependent helicase/nuclease Dna2 [K10742; EC 5.6.2.3, 3.1.-.-]
  RNASEH2B (114059561): ribonuclease H2 subunit B [K10744]
  RFC1 (114059753): replication factor C subunit 1 [K10754]
  RFC2 (114056725): replication factor C subunit 2/4 [K10755]
  RFC4 (114060826): replication factor C subunit 2/4 [K10755]
  RFC3 (114069975): replication factor C subunit 3/5 [K10756]
  RFC5 (114071575): replication factor C subunit 3/5 [K10756]

This pathway is DNA replication - Empidonax traillii (willow flycatcher).
KEGG pathway etl03030
Class: Genetic Information Processing > Replication and repair
